A KEGG organism pathway
Organism: Phaeobacter sp. G2 (Prokaryotes > Bacteria > Alphaproteobacteria > Phaeobacter)
Projected from a reference pathway through KEGG orthologs, so not all of it need apply to this organism.

[Genes]
- N1037_15925: TolC family outer membrane protein [K12340]
- gspD (N1037_21490): (GenBank) type II secretion system secretin GspD [K02453]
- N1037_21480: type II secretion system F family protein [K02455]
- gspG (N1037_21435): (GenBank) type II secretion system major pseudopilin GspG [K02456]
- N1037_21440: prepilin-type N-terminal cleavage/methylation domain-containing protein [K02457]
- N1037_21445: hypothetical protein [K02458]
- N1037_21450: prepilin-type N-terminal cleavage/methylation domain-containing protein [K02459]
- gspK (N1037_21455): (GenBank) type II secretion system minor pseudopilin GspK [K02460]
- gspL (N1037_21460): (GenBank) type II secretion system protein GspL [K02461]
- N1037_21485: ATPase, T2SS/T4P/T4SS family [K02454; EC 7.4.2.8]
- secD (N1037_10805): (GenBank) protein translocase subunit SecD [K03072]
- secF (N1037_10810): (GenBank) protein translocase subunit SecF [K03074]
- secE (N1037_03225): (GenBank) preprotein translocase subunit SecE [K03073]
- secG (N1037_15800): (GenBank) preprotein translocase subunit SecG [K03075]
- secY (N1037_18275): (GenBank) preprotein translocase subunit SecY [K03076]
- yajC (N1037_10800): (GenBank) preprotein translocase subunit YajC [K03210]
- yidC (N1037_18145): (GenBank) membrane protein insertase YidC [K03217]
- secA (N1037_00590): (GenBank) preprotein translocase subunit SecA [K03070; EC 7.4.2.8]
- ftsY (N1037_15665): (GenBank) signal recognition particle-docking protein FtsY [K03110]
- secB (N1037_00895): (GenBank) protein-export chaperone SecB [K03071]
- ffh (N1037_02440): (GenBank) signal recognition particle protein [K03106; EC 3.6.5.4]
- N1037_09530: twin-arginine translocase TatA/TatE family subunit [K03116]
- tatB (N1037_09535): (GenBank) Sec-independent protein translocase protein TatB [K03117]
- N1037_09540: twin-arginine translocase subunit TatC [K03118]
- N1037_19910: TrbC/VirB2 family protein [K03197]
- N1037_20650: TrbC/VirB2 family protein [K03197]
- N1037_22985: TrbC/VirB2 family protein [K03197]
- N1037_19905: VirB3 family type IV secretion system protein [K03198]
- N1037_20655: VirB3 family type IV secretion system protein [K03198]
- N1037_22980: VirB3 family type IV secretion system protein [K03198]
- N1037_19885: type IV secretion system protein [K03200]
- N1037_20675: type IV secretion system protein [K03200]
- N1037_22965: type IV secretion system protein [K03200]
- N1037_19865: TrbG/VirB9 family P-type conjugative transfer protein [K03204]
- N1037_20695: TrbG/VirB9 family P-type conjugative transfer protein [K03204]
- N1037_22945: TrbG/VirB9 family P-type conjugative transfer protein [K03204]
- N1037_19875: type IV secretion system protein [K03201]
- N1037_20685: type IV secretion system protein [K03201]
- N1037_22955: type IV secretion system protein [K03201]
- N1037_19870: type IV secretion system protein [K03203]
- N1037_20690: type IV secretion system protein [K03203]
- N1037_22950: type IV secretion system protein [K03203]
- N1037_19860: type IV secretion system protein B10 [K03195]
- N1037_20700: type IV secretion system protein B10 [K03195]
- N1037_22940: type IV secretion system protein B10 [K03195]
- N1037_19900: type IV secretion system protein B4 [K03199; EC 7.4.2.8]
- N1037_20660: type IV secretion system protein B4 [K03199; EC 7.4.2.8]
- N1037_22975: type IV secretion system protein B4 [K03199; EC 7.4.2.8]
- virB11 (N1037_19855): (GenBank) P-type DNA transfer ATPase VirB11 [K03196; EC 7.4.2.8]
- virB11 (N1037_20705): (GenBank) P-type DNA transfer ATPase VirB11 [K03196; EC 7.4.2.8]
- N1037_22935: ATPase, T2SS/T4P/T4SS family [K03196; EC 7.4.2.8]
- N1037_19810: type IV secretory system conjugative DNA transfer family protein [K03205; EC 7.4.2.8]
- N1037_20870: type IV secretory system conjugative DNA transfer family protein [K03205; EC 7.4.2.8]
- N1037_23400: type IV secretory system conjugative DNA transfer family protein [K03205; EC 7.4.2.8]
- vgrG (N1037_22615): (GenBank) type VI secretion system tip protein VgrG [K11904]
- N1037_22565: type VI secretion system tube protein Hcp [K11903]
- tssM (N1037_22645): (GenBank) type VI secretion system membrane subunit TssM [K11891]
- tssL (N1037_22640): (GenBank) type VI secretion system protein TssL, long form [K11892]
- tssH (N1037_22590): (GenBank) type VI secretion system ATPase TssH [K11907]
- tagH (N1037_22630): (GenBank) type VI secretion system-associated FHA domain protein TagH [K11913]
- N1037_22655: protein phosphatase 2C domain-containing protein [K11915; EC 3.1.3.16]

The pathway described above: Bacterial secretion system - Phaeobacter sp. G2
KEGG pathway phae03070
Class: Environmental Information Processing > Membrane transport
